Organism: Secale cereale
Source: MapMan bin assignment (PLAZA 5.0)

Genes assigned to this bin (1):
- GWHGASIY027292

MapMan bin: Vesicle trafficking > endocytic trafficking > ESCRT-mediated sorting > ESCRT-III complex > component VPS24
Identifier: 22.4.1.3.4
Parent bin: Vesicle trafficking > endocytic trafficking > ESCRT-mediated sorting > ESCRT-III complex
